# Pinene, camphor and geraniol degradation - Corynebacterium hindlerae
KEGG pathway chin00907
Organism: Corynebacterium hindlerae (Prokaryotes > Bacteria > Actinomycetota > Corynebacterium)
Genes are placed on KEGG's reference pathway by orthology. The organism may not use every step.
Class: Metabolism > Metabolism of terpenoids and polyketides

Reactions
- (2E)-5-Methylhexa-2,4-dienoyl-CoA => 3-Hydroxy-5-methylhex-4-enoyl-CoA. (2E)-5-Methylhexa-2,4-dienoyl-CoA + H2O <=> 3-Hydroxy-5-methylhex-4-enoyl-CoA (R08093, EC 4.2.1.17). Catalysed by enoyl-CoA hydratase: J5O04_00355.
- cis-2-Methyl-5-isopropylhexa-2,5-dienoyl-CoA => 3-Hydroxy-2,6-dimethyl-5-methylene-heptanoyl-CoA. cis-2-Methyl-5-isopropylhexa-2,5-dienoyl-CoA + H2O <=> 3-Hydroxy-2,6-dimethyl-5-methylene-heptanoyl-CoA (R06411, EC 4.2.1.17). Catalysed by enoyl-CoA hydratase: J5O04_00355.
- trans-2-Methyl-5-isopropylhexa-2,5-dienoyl-CoA => 3-Hydroxy-2,6-dimethyl-5-methylene-heptanoyl-CoA. trans-2-Methyl-5-isopropylhexa-2,5-dienoyl-CoA + H2O <=> 3-Hydroxy-2,6-dimethyl-5-methylene-heptanoyl-CoA (R06412, EC 4.2.1.17). Catalysed by enoyl-CoA hydratase: J5O04_00355.
